EMBL GEMs Bifidobacterium callitrichos DSM 23973: Pentose and glucuronate interconversions
Organism: Bifidobacterium callitrichos DSM 23973
3 reactions and 2 genes.
The model file names no subsystems; reactions are grouped by the subsystem or pathway that their identifiers have in BiGG, VMH, KEGG or MetaCyc, so a group may be only a fragment of its pathway.

1. Alpha-N-arabinofuranosidase
   2 H2O + Alpha-L-Arabinan (3 subunits) => 3 L-Arabinose  (extracellular space)
   Genes: WP_043166811.1

2. Ribitol transport in via proton symporter
   H+ [extracellular space] + Ribitol [extracellular space] => H+ [cytosol] + Ribitol [cytosol]
   Genes: WP_043164542.1

3. Ribitol dehydrogenase, EC 1.1.1.56
   NAD+ + Ribitol <=> H+ + NADH + D-Ribulose  (cytosol)